Metabolic network bigg_e_coli_core of Escherichia coli (strain K12): one group of reactions.

- L-glutamine transport via ABC system (GLNabc): ATP [cytoplasm] + L-glutamine [extracellular region] + H2O [cytoplasm] => ADP [cytoplasm] + H(+) [cytoplasm] + L-glutamine [cytoplasm] + phosphate [cytoplasm]. Genes: glnH and glnP and glnQ
- L glutamate transport via proton symport reversible (GLUt2r): H(+) (translocated) [extracellular region] + L-glutamate [extracellular region] <=> H(+) (translocated) [cytoplasm] + L-glutamate [cytoplasm]. Genes: gltP
- NADH dehydrogenase (ubiquinone-8 & 3 protons) (NADH16): 3 H(+) (translocated) [cytoplasm] + NADH [cytoplasm] + ubiquinone-8 [cytoplasm] + H(+) [cytoplasm] => 3 H(+) (translocated) [extracellular region] + ubiquinol-8 [cytoplasm] + NAD(+) [cytoplasm]. Genes: nuoA and nuoB and nuoC and nuoE and nuoF and nuoG and nuoH and nuoI and nuoJ and nuoK and nuoL and nuoM and nuoN
- Ammonia reversible transport (NH4t): NH4(+) [extracellular region] <=> NH4(+) [cytoplasm]. Genes: s0001 or amtB
- O2 transport diffusion (O2t): O2 [extracellular region] <=> O2 [cytoplasm]. Genes: s0001
- Phosphate reversible transport via symport (PIt2r): H(+) (translocated) [extracellular region] + phosphate [extracellular region] <=> H(+) (translocated) [cytoplasm] + phosphate [cytoplasm]. Genes: pitA or pitB
- Pyruvate transport in via proton symport (PYRt2): H(+) (translocated) [extracellular region] + pyruvate [extracellular region] <=> H(+) (translocated) [cytoplasm] + pyruvate [cytoplasm]
- Succinate transport via proton symport (2 H) (SUCCt2_2): 2 H(+) (translocated) [extracellular region] + succinate [extracellular region] => 2 H(+) (translocated) [cytoplasm] + succinate [cytoplasm]. Genes: dctA
- Succinate transport out via proton antiport (SUCCt3): H(+) (translocated) [extracellular region] + succinate [cytoplasm] => H(+) (translocated) [cytoplasm] + succinate [extracellular region]
- NAD(P) transhydrogenase (THD2): 2 H(+) (translocated) [extracellular region] + NADH [cytoplasm] + NADP(+) [cytoplasm] => 2 H(+) (translocated) [cytoplasm] + NAD(+) [cytoplasm] + NADPH [cytoplasm]. Genes: pntA and pntB
- ATP synthase (four protons for one ATP) (ATPS4r): 4 H(+) (translocated) [extracellular region] + ADP [cytoplasm] + H(+) [cytoplasm] + phosphate [cytoplasm] <=> 4 H(+) (translocated) [cytoplasm] + ATP [cytoplasm] + H2O [cytoplasm]. Genes: (atpB and atpA and atpD and atpH and atpC and atpF and atpG and atpE and atpI) or (atpB and atpA and atpD and atpH and atpC and atpF and atpG and atpE)
- Fumarate transport via proton symport (2 H) (FUMt2_2): 2 H(+) (translocated) [extracellular region] + fumarate [extracellular region] => 2 H(+) (translocated) [cytoplasm] + fumarate [cytoplasm]. Genes: dctA
- Fructose transport via PEP:Pyr PTS (f6p generating) (FRUpts2): beta-D-fructose [extracellular region] + phosphoenolpyruvate [cytoplasm] => beta-D-fructose 6-phosphate [cytoplasm] + pyruvate [cytoplasm]. Genes: ptsI and ptsH and manX and manY and manZ
- D-glucose transport via PEP:Pyr PTS (GLCpts): D-glucose [extracellular region] + phosphoenolpyruvate [cytoplasm] => D-glucose 6-phosphate [cytoplasm] + pyruvate [cytoplasm]. Genes: (ptsI and crr and ptsG and ptsH) or (ptsI and crr and ptsH and malX) or (ptsI and ptsH and manX and manY and manZ)
- Malate transport via proton symport (2 H) (MALt2_2): 2 H(+) (translocated) [extracellular region] + (S)-malate [extracellular region] => 2 H(+) (translocated) [cytoplasm] + (S)-malate [cytoplasm]. Genes: dctA
- D lactate transport via proton symport (D_LACt2): H(+) (translocated) [extracellular region] + (R)-lactate [extracellular region] <=> H(+) (translocated) [cytoplasm] + (R)-lactate [cytoplasm]. Genes: glcA or lldP
- Acetaldehyde reversible transport (ACALDt): acetaldehyde [extracellular region] <=> acetaldehyde [cytoplasm]. Genes: s0001
- Acetate reversible transport via proton symport (ACt2r): H(+) (translocated) [extracellular region] + acetate [extracellular region] <=> H(+) (translocated) [cytoplasm] + acetate [cytoplasm]
- 2 oxoglutarate reversible transport via symport (AKGt2r): H(+) (translocated) [extracellular region] + 2-oxoglutarate [extracellular region] <=> H(+) (translocated) [cytoplasm] + 2-oxoglutarate [cytoplasm]. Genes: kgtP
- CO2 transporter via diffusion (CO2t): CO2 [extracellular region] <=> CO2 [cytoplasm]. Genes: s0001
- Cytochrome oxidase bd (ubiquinol-8: 2 protons) (CYTBD): 4 H(+) (translocated) [cytoplasm] + 2 ubiquinol-8 [cytoplasm] + O2 [cytoplasm] => 4 H(+) (translocated) [extracellular region] + 2 ubiquinone-8 [cytoplasm] + 2 H2O [cytoplasm]. Genes: (appB and appC) or (cydA and cydB)
- Ethanol reversible transport via proton symport (ETOHt2r): H(+) (translocated) [extracellular region] + ethanol [extracellular region] <=> H(+) (translocated) [cytoplasm] + ethanol [cytoplasm]
- H2O transport via diffusion (H2Ot): H2O [extracellular region] <=> H2O [cytoplasm]. Genes: s0001 or aqpZ
- Formate transport via diffusion (FORt): formate [extracellular region] <=> formate [cytoplasm]. Genes: focA or focB
- Formate transport in via proton symport (FORt2): H(+) (translocated) [extracellular region] + formate [extracellular region] => H(+) (translocated) [cytoplasm] + formate [cytoplasm]. Genes: focA or focB

Group: transport reactions
